Organism: Candidatus Pantoea varia. Proteins placed by automatic annotation (unreviewed entries).

Sub-pathway: CoA from (R)-pantothenate
Step 1 of 5: pantothenate kinase (EC 2.7.1.33). Genes: coaA (SAMN05428971_4536, A0A1I5IA82)
  (R)-pantothenate + ATP = (R)-4'-phosphopantothenate + ADP + H(+) [RHEA:16373]
Step 3 of 5: phosphopantothenoylcysteine decarboxylase (EC 4.1.1.36); phosphopantothenate--cysteine ligase (CTP) (EC 6.3.2.5). Genes: coaBC (SAMN05428971_4415, A0A1I5I1C6)
  N-[(R)-4-phosphopantothenoyl]-L-cysteine + H(+) = (R)-4'-phosphopantetheine + CO2 [RHEA:16793]
  (R)-4'-phosphopantothenate + L-cysteine + CTP = N-[(R)-4-phosphopantothenoyl]-L-cysteine + CMP + diphosphate + H(+) [RHEA:19397]
Step 4 of 5: pantetheine-phosphate adenylyltransferase (EC 2.7.7.3). Genes: coaD (SAMN05428971_4410, A0A1I5I0G2)
  (R)-4'-phosphopantetheine + ATP + H(+) = 3'-dephospho-CoA + diphosphate [RHEA:19801]
Step 5 of 5: dephospho-CoA kinase (EC 2.7.1.24). Genes: coaE (SAMN05428971_2611, A0A1I5D6K7)
  3'-dephospho-CoA + ATP = ADP + CoA + H(+) [RHEA:18245]

Pathway: coenzyme A biosynthesis (cofactor biosynthesis) in Candidatus Pantoea varia.
